Organism: Zhongshania antarctica. Proteins placed by automatic annotation (unreviewed entries).

Sub-pathway: dimethylallyl diphosphate from (2E)-4-hydroxy-3-methylbutenyl diphosphate
Step 1 of 1: 4-hydroxy-3-methylbut-2-enyl diphosphate reductase (EC 1.17.7.4). Genes: ispH (HNQ57_002321, A0A840R6L4)
  isopentenyl diphosphate + 2 oxidized [2Fe-2S]-[ferredoxin] + H2O = (2E)-4-hydroxy-3-methylbut-2-enyl diphosphate + 2 reduced [2Fe-2S]-[ferredoxin] + 2 H(+) [RHEA:24488]
  dimethylallyl diphosphate + 2 oxidized [2Fe-2S]-[ferredoxin] + H2O = (2E)-4-hydroxy-3-methylbut-2-enyl diphosphate + 2 reduced [2Fe-2S]-[ferredoxin] + 2 H(+) [RHEA:24825]

Pathway: dimethylallyl diphosphate biosynthesis (isoprenoid biosynthesis) in Zhongshania antarctica.
